# Pantothenate and CoA biosynthesis - Rubrobacter xylanophilus
KEGG pathway rxy00770
Organism: Rubrobacter xylanophilus (Prokaryotes > Bacteria > Actinomycetota > Rubrobacter)
Projected from a reference pathway through KEGG orthologs, so not all of it need apply to this organism.
Class: Metabolism > Metabolism of cofactors and vitamins

[Coenzyme A biosynthesis, pantothenate => CoA (module M00120, complete in this genome)]
1) Pantothenate => D-4'-Phosphopantothenate. ATP + Pantothenate <=> ADP + D-4'-Phosphopantothenate (R03018, EC 2.7.1.33). Catalysed by type III pantothenate kinase: Rxyl_2182.
2) D-4'-Phosphopantothenate => (R)-4'-Phosphopantothenoyl-L-cysteine. CTP + D-4'-Phosphopantothenate + L-Cysteine <=> CMP + Diphosphate + (R)-4'-Phosphopantothenoyl-L-cysteine (R04231, EC 6.3.2.5). Catalysed by phosphopantothenoylcysteine decarboxylase / phosphopantothenate---cysteine ligase: Rxyl_1471.
3) (R)-4'-Phosphopantothenoyl-L-cysteine => Pantetheine 4'-phosphate. (R)-4'-Phosphopantothenoyl-L-cysteine <=> Pantetheine 4'-phosphate + CO2 (R03269, EC 4.1.1.36). Catalysed by phosphopantothenoylcysteine decarboxylase / phosphopantothenate---cysteine ligase: Rxyl_1471.
4) Pantetheine 4'-phosphate <=> Dephospho-CoA. ATP + Pantetheine 4'-phosphate <=> Diphosphate + Dephospho-CoA (R03035, EC 2.7.7.3). Catalysed by pantetheine-phosphate adenylyltransferase: Rxyl_1373.
5) Dephospho-CoA => CoA. ATP + Dephospho-CoA <=> ADP + CoA (R00130, EC 2.7.1.24). Catalysed by dephospho-CoA kinase: Rxyl_2023.

[Pantothenate biosynthesis, valine/L-aspartate => pantothenate (module M00119, partly present)]
1) L-Valine <=> 3-Methyl-2-oxobutanoic acid. L-Valine + 2-Oxoglutarate <=> 3-Methyl-2-oxobutanoic acid + L-Glutamate (R01214, EC 2.6.1.42). Catalysed by branched-chain amino acid aminotransferase: Rxyl_0760, Rxyl_3128.
2) 3-Methyl-2-oxobutanoic acid => 2-Dehydropantoate. Reaction R01226. No gene is listed for this step.
3) 2-Dehydropantoate <=> (R)-Pantoate. (R)-Pantoate + NADP+ <=> 2-Dehydropantoate + NADPH + H+ (R02472, EC 1.1.1.169). Catalysed by 2-dehydropantoate 2-reductase: Rxyl_0382, Rxyl_2991.
4) New starting compound: L-Aspartate => beta-Alanine. Reaction R00489. No gene is listed for this step.
5) (R)-Pantoate + beta-Alanine => Pantothenate. ATP + (R)-Pantoate + beta-Alanine <=> AMP + Diphosphate + Pantothenate (R02473, EC 6.3.2.1). Catalysed by pantoate--beta-alanine ligase: Rxyl_2469.

[Further reactions]
- 3-Aminopropanal => beta-Alanine. 3-Aminopropanal + NAD+ + H2O <=> beta-Alanine + NADH + H+ (R00904, EC 1.2.1.3). Catalysed by aldehyde dehydrogenase (NAD+): Rxyl_2380.
- CoA + Apo-[acyl-carrier protein] => Acyl-carrier protein + Adenosine 3',5'-bisphosphate. CoA + Apo-[acyl-carrier protein] <=> Adenosine 3',5'-bisphosphate + Acyl-carrier protein (R01625, EC 2.7.8.7). Catalysed by holo-[acyl-carrier protein] synthase: Rxyl_0801.
- Pyruvate => (S)-2-Acetolactate. (S)-2-Acetolactate + CO2 <=> 2 Pyruvate (R00226, EC 2.2.1.6). Catalysed by acetolactate synthase I/II/III large subunit: Rxyl_2477, Rxyl_3125.
- (S)-2-Acetolactate => (R)-2,3-Dihydroxy-3-methylbutanoate. (R)-2,3-Dihydroxy-3-methylbutanoate + NADP+ <=> (S)-2-Acetolactate + NADPH + H+ (R04439, EC 1.1.1.86). Catalysed by ketol-acid reductoisomerase: Rxyl_3127.
- (R)-2,3-Dihydroxy-3-methylbutanoate => 3-Methyl-2-oxobutanoic acid. (R)-2,3-Dihydroxy-3-methylbutanoate <=> 3-Methyl-2-oxobutanoic acid + H2O (R04441, EC 4.2.1.9). Catalysed by dihydroxy-acid dehydratase: Rxyl_0835, Rxyl_1326.
- 5,6-Dihydrouracil => 3-Ureidopropionate. 5,6-Dihydrouracil + H2O <=> 3-Ureidopropionate (R02269, EC 3.5.2.2). Catalysed by dihydropyrimidinase: Rxyl_0219, Rxyl_2746.
- 3-Ureidopropionate => beta-Alanine. 3-Ureidopropionate + H2O <=> beta-Alanine + CO2 + Ammonia (R00905, EC 3.5.1.6). Catalysed by beta-ureidopropionase / N-carbamoyl-L-amino-acid hydrolase: Rxyl_0221, Rxyl_0582, Rxyl_1854.
- Pantetheine => Pantetheine 4'-phosphate. ATP + Pantetheine <=> ADP + Pantetheine 4'-phosphate (R02971, EC 2.7.1.33). Catalysed by type III pantothenate kinase: Rxyl_2182.
- N-((R)-Pantothenoyl)-L-cysteine => (R)-4'-Phosphopantothenoyl-L-cysteine. ATP + N-((R)-Pantothenoyl)-L-cysteine <=> ADP + (R)-4'-Phosphopantothenoyl-L-cysteine (R04391, EC 2.7.1.33). Catalysed by type III pantothenate kinase: Rxyl_2182.

[Modules complete in this genome]
- Coenzyme A biosynthesis, pantothenate => CoA (M00120)
